Pentose and glucuronate interconversions in Kingella bonacorsii
Subsystem of 2796361.3 (emmamglass/ProbioticsAndWomensHealth), a genome-scale metabolic model of Kingella bonacorsii. It holds 3 reactions and 3 genes.
The model file names no subsystems; reactions are grouped by the subsystem or pathway that their identifiers have in BiGG, VMH, KEGG or MetaCyc, so a group may be only a fragment of its pathway.
Identifiers like koa:H3L93_09550 are KEGG genes, often of other species, which seem to stand in for this genome's matching genes.

1. GALU (rxn38117_c), EC 2.7.7.9
   UTP + Glucose-1-phosphate <-> PPi + UDP-glucose  (cytosol)
   Genes: koa:H3L93_09550

2. 2,5-dioxopentanoate:NADP+ 5-oxidoreductase (rxn00196_c), EC 1.2.1.26, 1.2.1.3
   2,5-Dioxopentanoate + H2O + NADP <-> NADPH + 2-Oxoglutarate + 2 H+  (cytosol)
   Genes: koa:H3L93_12910

3. D-Altronate:NAD+ 3-oxidoreductase (rxn01857_c), EC 1.1.1.58
   D-Altronate + NAD <-> D-Tagaturonate + NADH + H+  (cytosol)
   Genes: sbu:SpiBuddy_3010

Genes: koa:H3L93_09550, koa:H3L93_12910, sbu:SpiBuddy_3010